A KEGG organism pathway
Organism: Gimesia maris (Prokaryotes > Bacteria > Planctomycetota > Gimesia)
Projected from a reference pathway through KEGG orthologs, so not all of it need apply to this organism.

[Reaction sequence 1]
Step 1: L-Glutamate => 4-Aminobutanoate. L-Glutamate <=> 4-Aminobutanoate + CO2 (R00261, EC 4.1.1.15). Catalysed by glutamate decarboxylase: gadB (GmarT_57030).
Step 2: 4-Aminobutanoate <=> Succinate semialdehyde. 4-Aminobutanoate + 2-Oxoglutarate <=> Succinate semialdehyde + L-Glutamate (R01648, EC 2.6.1.19). Catalysed by 4-aminobutyrate aminotransferase: davT (GmarT_10680).
Step 3: Succinate semialdehyde => Succinate. Succinate semialdehyde + NAD+ + H2O <=> Succinate + NADH + H+ (R00713, EC 1.2.1.16). Catalysed by succinate-semialdehyde dehydrogenase / glutarate-semialdehyde dehydrogenase: gabD1 (GmarT_19260). Alternatively: Succinate semialdehyde + NADP+ + H2O <=> Succinate + NADPH + H+ (R00714, EC 1.2.1.16, 1.2.1.79). Catalysed by succinate-semialdehyde dehydrogenase / glutarate-semialdehyde dehydrogenase: gabD1.

[Further reactions]
* Acetyl-CoA <=> Acetoacetyl-CoA. 2 Acetyl-CoA <=> CoA + Acetoacetyl-CoA (R00238, EC 2.3.1.9). Catalysed by acetyl-CoA C-acetyltransferase: thlA (GmarT_36830).
* Acetoacetate <=> (R)-3-Hydroxybutanoate. (R)-3-Hydroxybutanoate + NAD+ <=> Acetoacetate + NADH + H+ (R01361, EC 1.1.1.30). Catalysed by 3-hydroxybutyrate dehydrogenase: bdhA (GmarT_36810).
* Succinate <=> Fumarate. Quinone + Succinate <=> Hydroquinone + Fumarate (R02164, EC 1.3.5.1). Catalysed by succinate dehydrogenase flavoprotein subunit: frdA (GmarT_12680); succinate dehydrogenase iron-sulfur subunit: frdB (GmarT_12690); succinate dehydrogenase cytochrome b subunit: GmarT_12670.
* Pyruvate => (S)-2-Acetolactate. (S)-2-Acetolactate + CO2 <=> 2 Pyruvate (R00226, EC 2.2.1.6). Catalysed by acetolactate synthase I/II/III large subunit: ilvG (GmarT_57000); acetolactate synthase I/III small subunit: ilvH (GmarT_30660).
* Pyruvate => Acetyl-CoA. 2 Reduced ferredoxin + Acetyl-CoA + CO2 + 2 H+ <=> 2 Oxidized ferredoxin + Pyruvate + CoA (R01196, EC 1.2.7.11). Catalysed by 2-oxoglutarate/2-oxoacid ferredoxin oxidoreductase subunit alpha: korA (GmarT_53710); 2-oxoglutarate/2-oxoacid ferredoxin oxidoreductase subunit beta: korB (GmarT_53700).

[Compounds on the reference map, across all species]
Pyruvate; Acetyl-CoA; L-Glutamate; 2-Oxoglutarate; Succinate; Succinyl-CoA; Fumarate; Methanol; Butanoyl-CoA; Acetoacetate; Acetone; Succinate semialdehyde; Butanoic acid; Acetoacetyl-CoA; 4-Aminobutanoate; (S)-3-Hydroxy-3-methylglutaryl-CoA; (R)-Malate; Diacetyl; (R)-Acetoin; Crotonoyl-CoA; 4-Hydroxybutanoic acid; (R)-3-Hydroxybutanoate; (S)-3-Hydroxybutanoyl-CoA; Maleic acid; Butanal; (S)-Acetoin; Propan-2-ol; Vinylacetyl-CoA; Glutaconyl-1-CoA; Butanoylphosphate; 2-Hydroxyglutarate; (R,R)-Butane-2,3-diol; (S,S)-Butane-2,3-diol; 2-Hydroxyglutaryl-CoA; (R)-3-Hydroxybutanoyl-CoA; (R)-3-((R)-3-Hydroxybutanoyloxy)butanoate; (S)-2-Acetolactate; 1-Butanol; Poly-beta-hydroxybutyrate; 3-Butynoate; 3-Butyn-1-al; 3-Butyn-1-ol; 4-Hydroxybutyryl-CoA; Methyl acetate; meso-2,3-Butanediol; Propane; Butane

The pathway described above: Butanoate metabolism - Gimesia maris
KEGG pathway gmr00650
Class: Metabolism > Carbohydrate metabolism

[Modules complete in this genome]
* GABA (gamma-Aminobutyrate) shunt (M00027)

[Related pathways]
* Glycolysis / Gluconeogenesis; Citrate cycle (TCA cycle); Alanine, aspartate and glutamate metabolism; Arginine and proline metabolism; Pyruvate metabolism; Vitamin B6 metabolism
